Organism: Homo sapiens

Components:
CCDC66 (Coiled-coil domain-containing protein 66, UniProt A2RUB6)
RASA1 (Ras GTPase-activating protein 1, UniProt P20936)
VLDLR (Very low-density lipoprotein receptor, UniProt P98155)
ANKRD36B (Ankyrin repeat domain-containing protein 36B, UniProt Q8N2N9)
ZNF594 (Zinc finger protein 594, UniProt Q96JF6)

hu.MAP: huMAP3_01028.1
Evidence: machine learning method evidence used in automatic assertion (ECO:0008004)

Complex: Predicted complex ANKRD36B-CCDC66-RASA1-VLDLR and others
Complex Portal accession: CPX-21580